MapMan bin: Cell wall organisation > hemicellulose > xyloglucan > modification and degradation > xyloglucan endotransglucosylase/hydrolase
Species: Zea mays
Database: MapMan bin assignment (PLAZA 5.0)
Identifier: 21.2.1.2.6
Parent bin: Cell wall organisation > hemicellulose > xyloglucan > modification and degradation

Genes assigned to this bin (1):
- LOC100194192 (uncharacterized LOC100194192)
